Phosphatidylglycerol biosynthesis in Flintibacter faecis

Class: Phospholipid metabolism. Proteins placed by automatic annotation (unreviewed entries).

Sub-pathway: phosphatidylglycerol from CDP-diacylglycerol
Step 1 of 2: CDP-diacylglycerol--glycerol-3-phosphate 1-phosphatidyltransferase (EC 2.7.8.5). Genes: pgsA (H8S55_00370, A0A8J6J223)
  a CDP-1,2-diacyl-sn-glycerol + sn-glycerol 3-phosphate = a 1,2-diacyl-sn-glycero-3-phospho-(1'-sn-glycero-3'-phosphate) + CMP + H(+) [RHEA:12593]
